Fatty acid biosynthesis in Acidithrix ferrooxidans

Class: Lipid metabolism. Proteins placed by automatic annotation (unreviewed entries).

Member: beta-ketoacyl-[acyl-carrier-protein] synthase III (EC 2.3.1.180). Genes: fabH (AXFE_20730, A0A0D8HH23)
  malonyl-[ACP] + acetyl-CoA + H(+) = 3-oxobutanoyl-[ACP] + CO2 + CoA [RHEA:12080]
Other members. Genes: acpP2 (AXFE_32020, A0A0D8HDF1), acpP1 (AXFE_20710, A0A0D8HGF6), accB (AXFE_04450, A0A0D8HLD4)
